Pathway: Pyrimidine metabolism - Comamonas flocculans
KEGG pathway cof00240
Organism: Comamonas flocculans (Prokaryotes > Bacteria > Betaproteobacteria > Comamonas)
The steps and any description are KEGG's general ones. This genome's genes are matched to them by orthology.
Class: Metabolism > Nucleotide metabolism

## Pyrimidine deoxyribonucleotide biosynthesis, UDP => dTTP (module M00938, complete in this genome)
1) UDP => dUDP. dUDP + Thioredoxin disulfide + H2O <=> Thioredoxin + UDP (R02018, EC 1.17.4.1). Catalysed by ribonucleoside-diphosphate reductase alpha chain: FOZ74_01055, FOZ74_06130; ribonucleoside-diphosphate reductase beta chain: FOZ74_01050.
2) dUDP <=> dUTP. ATP + dUDP <=> ADP + dUTP (R02331, EC 2.7.4.6). Catalysed by nucleoside-diphosphate kinase: FOZ74_13640.
3) dUTP => dUMP. dUTP + H2O <=> dUMP + Diphosphate (R02100, EC 3.6.1.23). Catalysed by dUTP diphosphatase: FOZ74_01395.
4) dUMP => dTMP. dUMP + 5,10-Methylenetetrahydrofolate <=> Dihydrofolate + dTMP (R02101, EC 2.1.1.45). Catalysed by thymidylate synthase: FOZ74_14985.
5) dTMP => dTDP. ATP + dTMP <=> ADP + dTDP (R02094, EC 2.7.4.9). Catalysed by dTMP kinase: FOZ74_11635.
6) dTDP <=> dTTP. ATP + dTDP <=> ADP + dTTP (R02093, EC 2.7.4.6). Catalysed by nucleoside-diphosphate kinase: FOZ74_13640.

## Pyrimidine ribonucleotide biosynthesis, UMP => UDP/UTP,CDP/CTP (module M00052, complete in this genome)
1) UMP <=> UDP. ATP + UMP <=> ADP + UDP (R00158, EC 2.7.4.22). Catalysed by uridylate kinase: FOZ74_02015.
2) UDP <=> UTP. ATP + UDP <=> ADP + UTP (R00156, EC 2.7.4.6). Catalysed by nucleoside-diphosphate kinase: FOZ74_13640.
3) UTP => CTP. ATP + UTP + Ammonia <=> ADP + Orthophosphate + CTP (R00571, EC 6.3.4.2). Catalysed by CTP synthase: FOZ74_12435. Alternatively: ATP + UTP + L-Glutamine + H2O <=> ADP + Orthophosphate + CTP + L-Glutamate (R00573, EC 6.3.4.2). Catalysed by CTP synthase: FOZ74_12435.
4) CTP <=> CDP. ATP + CDP <=> ADP + CTP (R00570, EC 2.7.4.6). Catalysed by nucleoside-diphosphate kinase: FOZ74_13640.

## Deoxyribonucleotide biosynthesis, ADP/GDP/CDP/UDP => dATP/dGTP/dCTP/dUTP (module M00053, complete in this genome)
1) ADP => dADP. dADP + Thioredoxin disulfide + H2O <=> Thioredoxin + ADP (R02017, EC 1.17.4.1). Catalysed by ribonucleoside-diphosphate reductase alpha chain: FOZ74_01055, FOZ74_06130; ribonucleoside-diphosphate reductase beta chain: FOZ74_01050.
2) dADP => dATP. ATP + dADP <=> ADP + dATP (R01137, EC 2.7.4.6). Catalysed by nucleoside-diphosphate kinase: FOZ74_13640.
3) New starting compound: GDP => dGDP. dGDP + Thioredoxin disulfide + H2O <=> GDP + Thioredoxin (R02019, EC 1.17.4.1). Catalysed by ribonucleoside-diphosphate reductase alpha chain: FOZ74_01055, FOZ74_06130; ribonucleoside-diphosphate reductase beta chain: FOZ74_01050.
4) dGDP => dGTP. ATP + dGDP <=> ADP + dGTP (R01857, EC 2.7.4.6). Catalysed by nucleoside-diphosphate kinase: FOZ74_13640.
5) New starting compound: CDP => dCDP. dCDP + Thioredoxin disulfide + H2O <=> Thioredoxin + CDP (R02024, EC 1.17.4.1). Catalysed by ribonucleoside-diphosphate reductase alpha chain: FOZ74_01055, FOZ74_06130; ribonucleoside-diphosphate reductase beta chain: FOZ74_01050.
6) dCDP <=> dCTP. ATP + dCDP <=> ADP + dCTP (R02326, EC 2.7.4.6). Catalysed by nucleoside-diphosphate kinase: FOZ74_13640.
7) New starting compound: UDP => dUDP. Reaction R02018 (FOZ74_01055, FOZ74_06130, FOZ74_01050), as in step 1 of module M00938.
8) dUDP <=> dUTP. Reaction R02331 (FOZ74_13640), as in step 2 of module M00938.

## De novo pyrimidine biosynthesis, glutamine (+ PRPP) => UMP (module M00051, partly present)
1) L-Glutamine => Carbamoyl phosphate. 2 ATP + L-Glutamine + HCO3- + H2O <=> 2 ADP + Orthophosphate + L-Glutamate + Carbamoyl phosphate (R00575, EC 6.3.5.5). Catalysed by carbamoyl-phosphate synthase large subunit: carB (FOZ74_01790); carbamoyl-phosphate synthase small subunit: carA (FOZ74_01780).
2) Carbamoyl phosphate => N-Carbamoyl-L-aspartate. Carbamoyl phosphate + L-Aspartate <=> Orthophosphate + N-Carbamoyl-L-aspartate (R01397, EC 2.1.3.2). Catalysed by aspartate carbamoyltransferase catalytic subunit: FOZ74_04515.
3) N-Carbamoyl-L-aspartate <=> (S)-Dihydroorotate. (S)-Dihydroorotate + H2O <=> N-Carbamoyl-L-aspartate (R01993, EC 3.5.2.3). Catalysed by dihydroorotase: pyrC (FOZ74_04490), FOZ74_04510.
4) (S)-Dihydroorotate <=> Orotate. (S)-Dihydroorotate + Quinone <=> Orotate + Hydroquinone (R01868, EC 1.3.5.2). Catalysed by dihydroorotate dehydrogenase: FOZ74_00095.
5) Orotate + 5-Phospho-alpha-D-ribose 1-diphosphate <=> Orotidine 5'-phosphate. Orotidine 5'-phosphate + Diphosphate <=> Orotate + 5-Phospho-alpha-D-ribose 1-diphosphate (R01870, EC 2.4.2.10). Catalysed by orotate phosphoribosyltransferase: pyrE (FOZ74_08540).
6) Orotidine 5'-phosphate => UMP. Orotidine 5'-phosphate <=> UMP + CO2 (R00965, EC 4.1.1.23). Catalysed by orotidine-5'-phosphate decarboxylase: pyrF (FOZ74_07025).

## Further reactions
- 3-Ureidopropionate => beta-Alanine. 3-Ureidopropionate + H2O <=> beta-Alanine + CO2 + Ammonia (R00905, EC 3.5.1.6). Catalysed by beta-ureidopropionase / N-carbamoyl-L-amino-acid hydrolase: uraD (FOZ74_12555).
- (R)-3-Ureidoisobutyrate => (R)-3-Amino-2-methylpropanoate. (R)-3-Ureidoisobutyrate + H2O <=> (R)-3-Amino-2-methylpropanoate + CO2 + Ammonia (R04666, EC 3.5.1.6). Catalysed by beta-ureidopropionase / N-carbamoyl-L-amino-acid hydrolase: uraD.
- Uracil => UMP. UMP + Diphosphate <=> Uracil + 5-Phospho-alpha-D-ribose 1-diphosphate (R00966, EC 2.4.2.9). Catalysed by uracil phosphoribosyltransferase: FOZ74_02970; pyrimidine operon attenuation protein / uracil phosphoribosyltransferase: pyrR (FOZ74_04520).
- UMP => Uridine. UMP + H2O <=> Uridine + Orthophosphate (R00963, EC 3.1.3.5). Catalysed by 5'-nucleotidase: FOZ74_04390, FOZ74_10150; 5'/3'-nucleotidase: surE (FOZ74_13610).
- dUMP => dUDP. ATP + dUMP <=> ADP + dUDP (R02098, EC 2.7.4.9). Catalysed by dTMP kinase: FOZ74_11635.
- dUMP => Deoxyuridine. dUMP + H2O <=> Deoxyuridine + Orthophosphate (R02102, EC 3.1.3.5). Catalysed by 5'-nucleotidase: FOZ74_04390, FOZ74_10150; 5'/3'-nucleotidase: surE.
- dTMP => Thymidine. dTMP + H2O <=> Thymidine + Orthophosphate (R01569, EC 3.1.3.5). Catalysed by 5'-nucleotidase: FOZ74_04390, FOZ74_10150; 5'/3'-nucleotidase: surE.
- dTTP => dTMP. dTTP + H2O <=> dTMP + Diphosphate (R11323, EC 3.6.1.-). Catalysed by nucleoside triphosphate pyrophosphatase: FOZ74_02900.
- UTP => UMP. UTP + H2O <=> UMP + Diphosphate (R00662, EC 3.6.1.-). Catalysed by nucleoside triphosphate pyrophosphatase: FOZ74_02900.
- CTP => CMP. CTP + H2O <=> CMP + Diphosphate (R00515, EC 3.6.1.-). Catalysed by nucleoside triphosphate pyrophosphatase: FOZ74_02900.
- CMP => Cytidine. CMP + H2O <=> Cytidine + Orthophosphate (R00511, EC 3.1.3.5). Catalysed by 5'-nucleotidase: FOZ74_04390, FOZ74_10150; 5'/3'-nucleotidase: surE.
- dCMP => Deoxycytidine. dCMP + H2O <=> Deoxycytidine + Orthophosphate (R01664, EC 3.1.3.5). Catalysed by 5'-nucleotidase: FOZ74_04390, FOZ74_10150; 5'/3'-nucleotidase: surE.
- 2'-Deoxy-5-hydroxymethylcytidine-5'-diphosphate => 2'-Deoxy-5-hydroxymethylcytidine-5'-triphosphate. 2'-Deoxy-5-hydroxymethylcytidine-5'-diphosphate + ATP <=> 2'-Deoxy-5-hydroxymethylcytidine-5'-triphosphate + ADP (R00139, EC 2.7.4.6). Catalysed by nucleoside-diphosphate kinase: FOZ74_13640.
- dCTP => dUTP. dCTP + H2O <=> dUTP + Ammonia (R02325, EC 3.5.4.13). Catalysed by dCTP deaminase: FOZ74_12635.
- 3'-UMP => Uridine. 3'-UMP + H2O <=> Uridine + Orthophosphate (R01877, EC 3.1.3.6). Catalysed by 5'/3'-nucleotidase: surE.
- 3'-CMP => Cytidine. 3'-CMP + H2O <=> Cytidine + Orthophosphate (R02370, EC 3.1.3.6). Catalysed by 5'/3'-nucleotidase: surE.

## Modules complete in this genome
- Pyrimidine ribonucleotide biosynthesis, UMP => UDP/UTP,CDP/CTP (M00052)
- Deoxyribonucleotide biosynthesis, ADP/GDP/CDP/UDP => dATP/dGTP/dCTP/dUTP (M00053)
- Pyrimidine deoxyribonucleotide biosynthesis, UDP => dTTP (M00938)
